Pathway: Ribosome - Dermacentor albipictus (winter tick) (part 1 of 2)
KEGG pathway dalb03010
Organism: Dermacentor albipictus (winter tick) (Eukaryotes > Animals > other Arthropods > Chelicerates)
The steps and any description are KEGG's general ones. This genome's genes are matched to them by orthology.
Class: Genetic Information Processing > Translation

[Genes]
135908061: small subunit ribosomal RNA [K01979]
135908062: small subunit ribosomal RNA [K01979]
135908064: small subunit ribosomal RNA [K01979]
135919074: small subunit ribosomal RNA [K01979]
135919075: small subunit ribosomal RNA [K01979]
135919076: small subunit ribosomal RNA [K01979]
135919077: small subunit ribosomal RNA [K01979]
139051113: small subunit ribosomal RNA [K01979]
139051114: small subunit ribosomal RNA [K01979]
139051115: small subunit ribosomal RNA [K01979]
139051116: small subunit ribosomal RNA [K01979]
139051117: small subunit ribosomal RNA [K01979]
139051118: small subunit ribosomal RNA [K01979]
139051120: small subunit ribosomal RNA [K01979]
139051121: small subunit ribosomal RNA [K01979]
139051122: small subunit ribosomal RNA [K01979]
139051123: small subunit ribosomal RNA [K01979]
139051124: small subunit ribosomal RNA [K01979]
139051125: small subunit ribosomal RNA [K01979]
139051914: small subunit ribosomal RNA [K01979]
139053123: small subunit ribosomal RNA [K01979]
139053124: small subunit ribosomal RNA [K01979]
139053125: small subunit ribosomal RNA [K01979]
139053126: small subunit ribosomal RNA [K01979]
139053127: small subunit ribosomal RNA [K01979]
139053129: small subunit ribosomal RNA [K01979]
139053130: small subunit ribosomal RNA [K01979]
139053187: small subunit ribosomal RNA [K01979]
139053188: small subunit ribosomal RNA [K01979]
139053189: small subunit ribosomal RNA [K01979]
139053190: small subunit ribosomal RNA [K01979]
139053191: small subunit ribosomal RNA [K01979]
139053192: small subunit ribosomal RNA [K01979]
139053193: small subunit ribosomal RNA [K01979]
139053195: small subunit ribosomal RNA [K01979]
139053196: small subunit ribosomal RNA [K01979]
139053197: small subunit ribosomal RNA [K01979]
139053198: small subunit ribosomal RNA [K01979]
139053200: small subunit ribosomal RNA [K01979]
139053234: small subunit ribosomal RNA [K01979]
139053235: small subunit ribosomal RNA [K01979]
139053286: small subunit ribosomal RNA [K01979]
139053287: small subunit ribosomal RNA [K01979]
139053288: small subunit ribosomal RNA [K01979]
139053289: small subunit ribosomal RNA [K01979]
139053290: small subunit ribosomal RNA [K01979]
139053291: small subunit ribosomal RNA [K01979]
139053292: small subunit ribosomal RNA [K01979]
139053293: small subunit ribosomal RNA [K01979]
139053294: small subunit ribosomal RNA [K01979]
139053295: small subunit ribosomal RNA [K01979]
139053297: small subunit ribosomal RNA [K01979]
139053298: small subunit ribosomal RNA [K01979]
139053299: small subunit ribosomal RNA [K01979]
139053300: small subunit ribosomal RNA [K01979]
139053301: small subunit ribosomal RNA [K01979]
139053340: small subunit ribosomal RNA [K01979]
139053341: small subunit ribosomal RNA [K01979]
139053342: small subunit ribosomal RNA [K01979]
139053343: small subunit ribosomal RNA [K01979]
139053344: small subunit ribosomal RNA [K01979]
139053345: small subunit ribosomal RNA [K01979]
139053347: small subunit ribosomal RNA [K01979]
139053438: small subunit ribosomal RNA [K01979]
139053439: small subunit ribosomal RNA [K01979]
139053440: small subunit ribosomal RNA [K01979]
139053441: small subunit ribosomal RNA [K01979]
139053442: small subunit ribosomal RNA [K01979]
139053443: small subunit ribosomal RNA [K01979]
139053444: small subunit ribosomal RNA [K01979]
139053446: small subunit ribosomal RNA [K01979]
139053514: small subunit ribosomal RNA [K01979]
139053515: small subunit ribosomal RNA [K01979]
139053517: small subunit ribosomal RNA [K01979]
139053518: small subunit ribosomal RNA [K01979]
139053519: small subunit ribosomal RNA [K01979]
139053520: small subunit ribosomal RNA [K01979]
139053545: small subunit ribosomal RNA [K01979]
139053546: small subunit ribosomal RNA [K01979]
139053547: small subunit ribosomal RNA [K01979]
139053549: small subunit ribosomal RNA [K01979]
139053550: small subunit ribosomal RNA [K01979]
139053714: small subunit ribosomal RNA [K01979]
139053715: small subunit ribosomal RNA [K01979]
139053716: small subunit ribosomal RNA [K01979]
139053735: small subunit ribosomal RNA [K01979]
139053736: small subunit ribosomal RNA [K01979]
139053737: small subunit ribosomal RNA [K01979]
139053738: small subunit ribosomal RNA [K01979]
139053790: small subunit ribosomal RNA [K01979]
139053791: small subunit ribosomal RNA [K01979]
139053792: small subunit ribosomal RNA [K01979]
139053793: small subunit ribosomal RNA [K01979]
139053811: small subunit ribosomal RNA [K01979]
139053812: small subunit ribosomal RNA [K01979]
139053814: small subunit ribosomal RNA [K01979]
139053815: small subunit ribosomal RNA [K01979]
139053831: small subunit ribosomal RNA [K01979]
139053832: small subunit ribosomal RNA [K01979]
139053833: small subunit ribosomal RNA [K01979]
139053844: small subunit ribosomal RNA [K01979]
139053845: small subunit ribosomal RNA [K01979]
139053846: small subunit ribosomal RNA [K01979]
139053855: small subunit ribosomal RNA [K01979]
139053856: small subunit ribosomal RNA [K01979]
139053857: small subunit ribosomal RNA [K01979]
139053872: small subunit ribosomal RNA [K01979]
139053873: small subunit ribosomal RNA [K01979]
139053887: small subunit ribosomal RNA [K01979]
139053893: small subunit ribosomal RNA [K01979]
139053895: small subunit ribosomal RNA [K01979]
139053900: small subunit ribosomal RNA [K01979]
139053903: small subunit ribosomal RNA [K01979]
139053909: small subunit ribosomal RNA [K01979]
139053911: small subunit ribosomal RNA [K01979]
139053917: small subunit ribosomal RNA [K01979]
139053920: small subunit ribosomal RNA [K01979]
139053926: small subunit ribosomal RNA [K01979]
139053935: small subunit ribosomal RNA [K01979]
139053940: small subunit ribosomal RNA [K01979]
139053949: small subunit ribosomal RNA [K01979]
139053958: small subunit ribosomal RNA [K01979]
139053964: small subunit ribosomal RNA [K01979]
139053965: small subunit ribosomal RNA [K01979]
139053967: small subunit ribosomal RNA [K01979]
139053972: small subunit ribosomal RNA [K01979]
139053974: small subunit ribosomal RNA [K01979]
139053979: small subunit ribosomal RNA [K01979]
139053983: small subunit ribosomal RNA [K01979]
139053991: small subunit ribosomal RNA [K01979]
139053992: small subunit ribosomal RNA [K01979]
139053997: small subunit ribosomal RNA [K01979]
139053998: small subunit ribosomal RNA [K01979]
139054005: small subunit ribosomal RNA [K01979]
139054008: small subunit ribosomal RNA [K01979]
139054018: small subunit ribosomal RNA [K01979]
139054022: small subunit ribosomal RNA [K01979]
139054027: small subunit ribosomal RNA [K01979]
139054032: small subunit ribosomal RNA [K01979]
139054038: small subunit ribosomal RNA [K01979]
139054045: small subunit ribosomal RNA [K01979]
139054049: small subunit ribosomal RNA [K01979]
139054053: small subunit ribosomal RNA [K01979]
139054057: small subunit ribosomal RNA [K01979]
139054061: small subunit ribosomal RNA [K01979]
139054065: small subunit ribosomal RNA [K01979]
139054073: small subunit ribosomal RNA [K01979]
139053131: large subunit ribosomal RNA [K01982]
139053132: large subunit ribosomal RNA [K01982]
139053134: large subunit ribosomal RNA [K01982]
139053135: large subunit ribosomal RNA [K01982]
139053136: large subunit ribosomal RNA [K01982]
139053137: large subunit ribosomal RNA [K01982]
139053138: large subunit ribosomal RNA [K01982]
139053139: large subunit ribosomal RNA [K01982]
139053141: large subunit ribosomal RNA [K01982]
139053142: large subunit ribosomal RNA [K01982]
139053143: large subunit ribosomal RNA [K01982]
139053144: large subunit ribosomal RNA [K01982]
139053145: large subunit ribosomal RNA [K01982]
139053146: large subunit ribosomal RNA [K01982]
139053147: large subunit ribosomal RNA [K01982]
139053236: large subunit ribosomal RNA [K01982]
139053237: large subunit ribosomal RNA [K01982]
139053238: large subunit ribosomal RNA [K01982]
139053241: large subunit ribosomal RNA [K01982]
139053242: large subunit ribosomal RNA [K01982]
139053243: large subunit ribosomal RNA [K01982]
139053244: large subunit ribosomal RNA [K01982]
139053245: large subunit ribosomal RNA [K01982]
139053246: large subunit ribosomal RNA [K01982]
139053247: large subunit ribosomal RNA [K01982]
139053248: large subunit ribosomal RNA [K01982]
139053348: large subunit ribosomal RNA [K01982]
139053448: large subunit ribosomal RNA [K01982]
139053449: large subunit ribosomal RNA [K01982]
139053450: large subunit ribosomal RNA [K01982]
139053451: large subunit ribosomal RNA [K01982]
139053452: large subunit ribosomal RNA [K01982]
139053453: large subunit ribosomal RNA [K01982]
139053521: large subunit ribosomal RNA [K01982]
139053522: large subunit ribosomal RNA [K01982]
139053523: large subunit ribosomal RNA [K01982]
139053524: large subunit ribosomal RNA [K01982]
139053551: large subunit ribosomal RNA [K01982]
139053552: large subunit ribosomal RNA [K01982]
139053553: large subunit ribosomal RNA [K01982]
139053739: large subunit ribosomal RNA [K01982]
139053740: large subunit ribosomal RNA [K01982]
139053742: large subunit ribosomal RNA [K01982]
139053794: large subunit ribosomal RNA [K01982]
139053795: large subunit ribosomal RNA [K01982]
139053796: large subunit ribosomal RNA [K01982]
139053798: large subunit ribosomal RNA [K01982]
139053816: large subunit ribosomal RNA [K01982]
139053817: large subunit ribosomal RNA [K01982]
139053818: large subunit ribosomal RNA [K01982]
139053834: large subunit ribosomal RNA [K01982]
139053835: large subunit ribosomal RNA [K01982]
139053836: large subunit ribosomal RNA [K01982]
139053847: large subunit ribosomal RNA [K01982]
139053848: large subunit ribosomal RNA [K01982]
139053849: large subunit ribosomal RNA [K01982]
139053858: large subunit ribosomal RNA [K01982]
139053859: large subunit ribosomal RNA [K01982]
139053860: large subunit ribosomal RNA [K01982]
139053874: large subunit ribosomal RNA [K01982]
139053875: large subunit ribosomal RNA [K01982]
139053888: large subunit ribosomal RNA [K01982]
139053904: large subunit ribosomal RNA [K01982]
139053912: large subunit ribosomal RNA [K01982]
139053913: large subunit ribosomal RNA [K01982]
139053921: large subunit ribosomal RNA [K01982]
139053922: large subunit ribosomal RNA [K01982]
139053930: large subunit ribosomal RNA [K01982]
139053931: large subunit ribosomal RNA [K01982]
139053943: large subunit ribosomal RNA [K01982]
139053945: large subunit ribosomal RNA [K01982]
139053954: large subunit ribosomal RNA [K01982]
139053960: large subunit ribosomal RNA [K01982]
139053961: large subunit ribosomal RNA [K01982]
139053968: large subunit ribosomal RNA [K01982]
139053975: large subunit ribosomal RNA [K01982]
139053984: large subunit ribosomal RNA [K01982]
139053994: large subunit ribosomal RNA [K01982]
139054001: large subunit ribosomal RNA [K01982]
139054002: large subunit ribosomal RNA [K01982]
139054009: large subunit ribosomal RNA [K01982]
139054019: large subunit ribosomal RNA [K01982]
139054023: large subunit ribosomal RNA [K01982]
139054028: large subunit ribosomal RNA [K01982]
139054033: large subunit ribosomal RNA [K01982]
139054039: large subunit ribosomal RNA [K01982]
139054042: large subunit ribosomal RNA [K01982]
139054050: large subunit ribosomal RNA [K01982]
139054058: large subunit ribosomal RNA [K01982]
139054062: large subunit ribosomal RNA [K01982]
139054066: large subunit ribosomal RNA [K01982]
139054074: large subunit ribosomal RNA [K01982]
135912030: 5S ribosomal RNA [K01981]
135921152: 5S ribosomal RNA [K01981]
135921153: 5S ribosomal RNA [K01981]
135921154: 5S ribosomal RNA [K01981]
139053485: 5S ribosomal RNA [K01981]
139053491: 5S ribosomal RNA [K01981]
139053572: 5S ribosomal RNA [K01981]
139053573: 5S ribosomal RNA [K01981]
139053574: 5S ribosomal RNA [K01981]
139053575: 5S ribosomal RNA [K01981]
139053576: 5S ribosomal RNA [K01981]
139053577: 5S ribosomal RNA [K01981]
139053578: 5S ribosomal RNA [K01981]
139053579: 5S ribosomal RNA [K01981]
139053580: 5S ribosomal RNA [K01981]
139053581: 5S ribosomal RNA [K01981]
139053582: 5S ribosomal RNA [K01981]
139053583: 5S ribosomal RNA [K01981]
139053584: 5S ribosomal RNA [K01981]
139053586: 5S ribosomal RNA [K01981]
139053587: 5S ribosomal RNA [K01981]
139053588: 5S ribosomal RNA [K01981]
139053589: 5S ribosomal RNA [K01981]
139053590: 5S ribosomal RNA [K01981]
139053591: 5S ribosomal RNA [K01981]
139053592: 5S ribosomal RNA [K01981]
139053593: 5S ribosomal RNA [K01981]
139053594: 5S ribosomal RNA [K01981]
139053595: 5S ribosomal RNA [K01981]
139053596: 5S ribosomal RNA [K01981]
139053597: 5S ribosomal RNA [K01981]
139053598: 5S ribosomal RNA [K01981]
139053599: 5S ribosomal RNA [K01981]
139053600: 5S ribosomal RNA [K01981]
139053602: 5S ribosomal RNA [K01981]
139053603: 5S ribosomal RNA [K01981]
139053604: 5S ribosomal RNA [K01981]
139053605: 5S ribosomal RNA [K01981]
139053606: 5S ribosomal RNA [K01981]
139053607: 5S ribosomal RNA [K01981]
139053608: 5S ribosomal RNA [K01981]
139053609: 5S ribosomal RNA [K01981]
139053610: 5S ribosomal RNA [K01981]
139053611: 5S ribosomal RNA [K01981]
139053613: 5S ribosomal RNA [K01981]
139053614: 5S ribosomal RNA [K01981]
139053615: 5S ribosomal RNA [K01981]
139053616: 5S ribosomal RNA [K01981]
139053617: 5S ribosomal RNA [K01981]
139053618: 5S ribosomal RNA [K01981]
139053619: 5S ribosomal RNA [K01981]
139053620: 5S ribosomal RNA [K01981]
139053621: 5S ribosomal RNA [K01981]
139053622: 5S ribosomal RNA [K01981]
139053623: 5S ribosomal RNA [K01981]
139053624: 5S ribosomal RNA [K01981]
139053625: 5S ribosomal RNA [K01981]
139053626: 5S ribosomal RNA [K01981]
139053627: 5S ribosomal RNA [K01981]
139053628: 5S ribosomal RNA [K01981]
139053629: 5S ribosomal RNA [K01981]
139053630: 5S ribosomal RNA [K01981]
139053631: 5S ribosomal RNA [K01981]
139053632: 5S ribosomal RNA [K01981]
139053633: 5S ribosomal RNA [K01981]
139053634: 5S ribosomal RNA [K01981]
139053635: 5S ribosomal RNA [K01981]
139053636: 5S ribosomal RNA [K01981]
139053637: 5S ribosomal RNA [K01981]
139053638: 5S ribosomal RNA [K01981]
139053639: 5S ribosomal RNA [K01981]
139053640: 5S ribosomal RNA [K01981]
139053641: 5S ribosomal RNA [K01981]
139053642: 5S ribosomal RNA [K01981]
139053643: 5S ribosomal RNA [K01981]
139053644: 5S ribosomal RNA [K01981]
139053645: 5S ribosomal RNA [K01981]
139053646: 5S ribosomal RNA [K01981]
139053647: 5S ribosomal RNA [K01981]
139053649: 5S ribosomal RNA [K01981]
139053650: 5S ribosomal RNA [K01981]
139053651: 5S ribosomal RNA [K01981]
139053652: 5S ribosomal RNA [K01981]
139053653: 5S ribosomal RNA [K01981]
139053654: 5S ribosomal RNA [K01981]
139053655: 5S ribosomal RNA [K01981]
139053656: 5S ribosomal RNA [K01981]
139053657: 5S ribosomal RNA [K01981]
139053659: 5S ribosomal RNA [K01981]
139053663: 5S ribosomal RNA [K01981]
139053665: 5S ribosomal RNA [K01981]
139053666: 5S ribosomal RNA [K01981]
139053667: 5S ribosomal RNA [K01981]
139053668: 5S ribosomal RNA [K01981]
139053669: 5S ribosomal RNA [K01981]
139053670: 5S ribosomal RNA [K01981]
139053671: 5S ribosomal RNA [K01981]
139053672: 5S ribosomal RNA [K01981]
139053673: 5S ribosomal RNA [K01981]
139053674: 5S ribosomal RNA [K01981]
139053675: 5S ribosomal RNA [K01981]
139053676: 5S ribosomal RNA [K01981]
139053677: 5S ribosomal RNA [K01981]
139053678: 5S ribosomal RNA [K01981]
139053679: 5S ribosomal RNA [K01981]
139053681: 5S ribosomal RNA [K01981]
139053682: 5S ribosomal RNA [K01981]
139053683: 5S ribosomal RNA [K01981]
139053684: 5S ribosomal RNA [K01981]
139053685: 5S ribosomal RNA [K01981]
139053686: 5S ribosomal RNA [K01981]
139053687: 5S ribosomal RNA [K01981]
139053688: 5S ribosomal RNA [K01981]
139053689: 5S ribosomal RNA [K01981]
139053690: 5S ribosomal RNA [K01981]
139053691: 5S ribosomal RNA [K01981]
139053692: 5S ribosomal RNA [K01981]
139053693: 5S ribosomal RNA [K01981]
139053694: 5S ribosomal RNA [K01981]
139053695: 5S ribosomal RNA [K01981]
139053697: 5S ribosomal RNA [K01981]
139053698: 5S ribosomal RNA [K01981]
139053699: 5S ribosomal RNA [K01981]
139053700: 5S ribosomal RNA [K01981]
139053701: 5S ribosomal RNA [K01981]
139053702: 5S ribosomal RNA [K01981]
139053703: 5S ribosomal RNA [K01981]
139053704: 5S ribosomal RNA [K01981]
139053705: 5S ribosomal RNA [K01981]
139053706: 5S ribosomal RNA [K01981]
139053758: 5S ribosomal RNA [K01981]
139053759: 5S ribosomal RNA [K01981]
139053760: 5S ribosomal RNA [K01981]
139053761: 5S ribosomal RNA [K01981]
139053762: 5S ribosomal RNA [K01981]
139053763: 5S ribosomal RNA [K01981]
139053764: 5S ribosomal RNA [K01981]
139053765: 5S ribosomal RNA [K01981]
139053768: 5S ribosomal RNA [K01981]
139053776: 5S ribosomal RNA [K01981]
139053777: 5S ribosomal RNA [K01981]
139053778: 5S ribosomal RNA [K01981]
139057939: 5S ribosomal RNA [K01981]
139057940: 5S ribosomal RNA [K01981]
139057941: 5S ribosomal RNA [K01981]
139057942: 5S ribosomal RNA [K01981]
139057944: 5S ribosomal RNA [K01981]
139057945: 5S ribosomal RNA [K01981]
139057946: 5S ribosomal RNA [K01981]
139057947: 5S ribosomal RNA [K01981]
139057948: 5S ribosomal RNA [K01981]
139057949: 5S ribosomal RNA [K01981]
139057950: 5S ribosomal RNA [K01981]
139057951: 5S ribosomal RNA [K01981]
139057952: 5S ribosomal RNA [K01981]
139057953: 5S ribosomal RNA [K01981]
139057954: 5S ribosomal RNA [K01981]
139057955: 5S ribosomal RNA [K01981]
139057956: 5S ribosomal RNA [K01981]
139057957: 5S ribosomal RNA [K01981]
139057958: 5S ribosomal RNA [K01981]
139057959: 5S ribosomal RNA [K01981]
139057960: 5S ribosomal RNA [K01981]
139057961: 5S ribosomal RNA [K01981]
139057962: 5S ribosomal RNA [K01981]
139057963: 5S ribosomal RNA [K01981]
139057964: 5S ribosomal RNA [K01981]
139057965: 5S ribosomal RNA [K01981]
139057966: 5S ribosomal RNA [K01981]
139057967: 5S ribosomal RNA [K01981]
139057968: 5S ribosomal RNA [K01981]
139057969: 5S ribosomal RNA [K01981]
139057970: 5S ribosomal RNA [K01981]
139057971: 5S ribosomal RNA [K01981]
139057972: 5S ribosomal RNA [K01981]
139057973: 5S ribosomal RNA [K01981]
139057974: 5S ribosomal RNA [K01981]
139057975: 5S ribosomal RNA [K01981]
139057976: 5S ribosomal RNA [K01981]
139057977: 5S ribosomal RNA [K01981]
139057978: 5S ribosomal RNA [K01981]
139057979: 5S ribosomal RNA [K01981]
139057980: 5S ribosomal RNA [K01981]
139057981: 5S ribosomal RNA [K01981]
139057982: 5S ribosomal RNA [K01981]
139057983: 5S ribosomal RNA [K01981]
139057984: 5S ribosomal RNA [K01981]
139057985: 5S ribosomal RNA [K01981]
139057986: 5S ribosomal RNA [K01981]
139057987: 5S ribosomal RNA [K01981]
139057988: 5S ribosomal RNA [K01981]
139057989: 5S ribosomal RNA [K01981]
139057990: 5S ribosomal RNA [K01981]
139057991: 5S ribosomal RNA [K01981]
139057992: 5S ribosomal RNA [K01981]
139057993: 5S ribosomal RNA [K01981]
139057994: 5S ribosomal RNA [K01981]
139057995: 5S ribosomal RNA [K01981]
139057996: 5S ribosomal RNA [K01981]
139057997: 5S ribosomal RNA [K01981]
139057998: 5S ribosomal RNA [K01981]
139057999: 5S ribosomal RNA [K01981]
139058000: 5S ribosomal RNA [K01981]
139058001: 5S ribosomal RNA [K01981]
139058002: 5S ribosomal RNA [K01981]
139058004: 5S ribosomal RNA [K01981]
139058005: 5S ribosomal RNA [K01981]
139058006: 5S ribosomal RNA [K01981]
139058007: 5S ribosomal RNA [K01981]
139058008: 5S ribosomal RNA [K01981]
139058009: 5S ribosomal RNA [K01981]
139058010: 5S ribosomal RNA [K01981]
139058011: 5S ribosomal RNA [K01981]
139058012: 5S ribosomal RNA [K01981]
139058013: 5S ribosomal RNA [K01981]
139058014: 5S ribosomal RNA [K01981]
139058015: 5S ribosomal RNA [K01981]
139058016: 5S ribosomal RNA [K01981]
139058017: 5S ribosomal RNA [K01981]
139058018: 5S ribosomal RNA [K01981]
139058019: 5S ribosomal RNA [K01981]
139058020: 5S ribosomal RNA [K01981]
139058021: 5S ribosomal RNA [K01981]
139058022: 5S ribosomal RNA [K01981]
139058023: 5S ribosomal RNA [K01981]
139058024: 5S ribosomal RNA [K01981]
139058025: 5S ribosomal RNA [K01981]
139058026: 5S ribosomal RNA [K01981]
139058027: 5S ribosomal RNA [K01981]
139058028: 5S ribosomal RNA [K01981]
139058029: 5S ribosomal RNA [K01981]
139058030: 5S ribosomal RNA [K01981]
139058031: 5S ribosomal RNA [K01981]
139058032: 5S ribosomal RNA [K01981]
139058033: 5S ribosomal RNA [K01981]
139058034: 5S ribosomal RNA [K01981]
139058035: 5S ribosomal RNA [K01981]
139058036: 5S ribosomal RNA [K01981]
139058037: 5S ribosomal RNA [K01981]
139058038: 5S ribosomal RNA [K01981]
139058039: 5S ribosomal RNA [K01981]
139058040: 5S ribosomal RNA [K01981]
139058041: 5S ribosomal RNA [K01981]
139058042: 5S ribosomal RNA [K01981]
139058043: 5S ribosomal RNA [K01981]
139058044: 5S ribosomal RNA [K01981]
139058045: 5S ribosomal RNA [K01981]
139058046: 5S ribosomal RNA [K01981]
139058047: 5S ribosomal RNA [K01981]
139058048: 5S ribosomal RNA [K01981]
139058049: 5S ribosomal RNA [K01981]
139058050: 5S ribosomal RNA [K01981]
139058051: 5S ribosomal RNA [K01981]
139058052: 5S ribosomal RNA [K01981]
139058053: 5S ribosomal RNA [K01981]
139058054: 5S ribosomal RNA [K01981]
139058055: 5S ribosomal RNA [K01981]
139058056: 5S ribosomal RNA [K01981]
139058057: 5S ribosomal RNA [K01981]
139058058: 5S ribosomal RNA [K01981]
139058059: 5S ribosomal RNA [K01981]
139058060: 5S ribosomal RNA [K01981]
139058061: 5S ribosomal RNA [K01981]
139058062: 5S ribosomal RNA [K01981]
139058063: 5S ribosomal RNA [K01981]
139058064: 5S ribosomal RNA [K01981]
139058065: 5S ribosomal RNA [K01981]
139058066: 5S ribosomal RNA [K01981]
139058067: 5S ribosomal RNA [K01981]
139058068: 5S ribosomal RNA [K01981]
139058069: 5S ribosomal RNA [K01981]
139058070: 5S ribosomal RNA [K01981]
139058071: 5S ribosomal RNA [K01981]
139058073: 5S ribosomal RNA [K01981]
139058074: 5S ribosomal RNA [K01981]
139058075: 5S ribosomal RNA [K01981]
139058076: 5S ribosomal RNA [K01981]
139058077: 5S ribosomal RNA [K01981]
139058078: 5S ribosomal RNA [K01981]
139058079: 5S ribosomal RNA [K01981]
139058080: 5S ribosomal RNA [K01981]
139058081: 5S ribosomal RNA [K01981]
139058082: 5S ribosomal RNA [K01981]
139058083: 5S ribosomal RNA [K01981]
139058084: 5S ribosomal RNA [K01981]
139058085: 5S ribosomal RNA [K01981]
139058086: 5S ribosomal RNA [K01981]
139058087: 5S ribosomal RNA [K01981]
139058088: 5S ribosomal RNA [K01981]
139058089: 5S ribosomal RNA [K01981]
139058090: 5S ribosomal RNA [K01981]
139058091: 5S ribosomal RNA [K01981]
139058092: 5S ribosomal RNA [K01981]
139058093: 5S ribosomal RNA [K01981]
139058094: 5S ribosomal RNA [K01981]
139058095: 5S ribosomal RNA [K01981]
139058096: 5S ribosomal RNA [K01981]
139058097: 5S ribosomal RNA [K01981]
139058099: 5S ribosomal RNA [K01981]
139058100: 5S ribosomal RNA [K01981]
139058101: 5S ribosomal RNA [K01981]
139058102: 5S ribosomal RNA [K01981]
139058103: 5S ribosomal RNA [K01981]
139058104: 5S ribosomal RNA [K01981]
139058105: 5S ribosomal RNA [K01981]
139058106: 5S ribosomal RNA [K01981]
139058107: 5S ribosomal RNA [K01981]
139058108: 5S ribosomal RNA [K01981]
139058113: 5S ribosomal RNA [K01981]
139058126: 5S ribosomal RNA [K01981]
139058135: 5S ribosomal RNA [K01981]
139058147: 5S ribosomal RNA [K01981]
139058158: 5S ribosomal RNA [K01981]
139058169: 5S ribosomal RNA [K01981]
139058182: 5S ribosomal RNA [K01981]
139058193: 5S ribosomal RNA [K01981]
139058204: 5S ribosomal RNA [K01981]
139058215: 5S ribosomal RNA [K01981]
139058221: 5S ribosomal RNA [K01981]
139058228: 5S ribosomal RNA [K01981]
139058237: 5S ribosomal RNA [K01981]
139058248: 5S ribosomal RNA [K01981]
139058260: 5S ribosomal RNA [K01981]
139058272: 5S ribosomal RNA [K01981]
139058284: 5S ribosomal RNA [K01981]
139058296: 5S ribosomal RNA [K01981]
139058305: 5S ribosomal RNA [K01981]
139058311: 5S ribosomal RNA [K01981]
139058315: 5S ribosomal RNA [K01981]
139058319: 5S ribosomal RNA [K01981]
139058321: 5S ribosomal RNA [K01981]
139058326: 5S ribosomal RNA [K01981]
139058328: 5S ribosomal RNA [K01981]
139058331: 5S ribosomal RNA [K01981]
139058335: 5S ribosomal RNA [K01981]
139058337: 5S ribosomal RNA [K01981]
139058338: 5S ribosomal RNA [K01981]
139058339: 5S ribosomal RNA [K01981]
139058341: 5S ribosomal RNA [K01981]
139058342: 5S ribosomal RNA [K01981]
139058343: 5S ribosomal RNA [K01981]
139058344: 5S ribosomal RNA [K01981]
139058345: 5S ribosomal RNA [K01981]
139058346: 5S ribosomal RNA [K01981]
139058347: 5S ribosomal RNA [K01981]
139058348: 5S ribosomal RNA [K01981]
139058349: 5S ribosomal RNA [K01981]
139058350: 5S ribosomal RNA [K01981]
139058351: 5S ribosomal RNA [K01981]
139058352: 5S ribosomal RNA [K01981]
139058353: 5S ribosomal RNA [K01981]
139058354: 5S ribosomal RNA [K01981]
139058355: 5S ribosomal RNA [K01981]
139058356: 5S ribosomal RNA [K01981]
139058357: 5S ribosomal RNA [K01981]
139058358: 5S ribosomal RNA [K01981]
139058359: 5S ribosomal RNA [K01981]
139058360: 5S ribosomal RNA [K01981]
139058361: 5S ribosomal RNA [K01981]
139058362: 5S ribosomal RNA [K01981]
139058363: 5S ribosomal RNA [K01981]
139058364: 5S ribosomal RNA [K01981]
139058365: 5S ribosomal RNA [K01981]
139058366: 5S ribosomal RNA [K01981]
139058367: 5S ribosomal RNA [K01981]
139058368: 5S ribosomal RNA [K01981]
139058369: 5S ribosomal RNA [K01981]
139058370: 5S ribosomal RNA [K01981]
139058371: 5S ribosomal RNA [K01981]
139058372: 5S ribosomal RNA [K01981]
139058373: 5S ribosomal RNA [K01981]
139058374: 5S ribosomal RNA [K01981]
139058375: 5S ribosomal RNA [K01981]
139058376: 5S ribosomal RNA [K01981]
139058377: 5S ribosomal RNA [K01981]
139058378: 5S ribosomal RNA [K01981]
139058379: 5S ribosomal RNA [K01981]
139058380: 5S ribosomal RNA [K01981]
139058382: 5S ribosomal RNA [K01981]
139058383: 5S ribosomal RNA [K01981]
139058384: 5S ribosomal RNA [K01981]
139058385: 5S ribosomal RNA [K01981]
139058386: 5S ribosomal RNA [K01981]
139058387: 5S ribosomal RNA [K01981]
139058388: 5S ribosomal RNA [K01981]
139058389: 5S ribosomal RNA [K01981]
139058390: 5S ribosomal RNA [K01981]
139058391: 5S ribosomal RNA [K01981]
139058392: 5S ribosomal RNA [K01981]
139058393: 5S ribosomal RNA [K01981]
139058394: 5S ribosomal RNA [K01981]
139058395: 5S ribosomal RNA [K01981]
139058396: 5S ribosomal RNA [K01981]
139058397: 5S ribosomal RNA [K01981]
139058398: 5S ribosomal RNA [K01981]
139058399: 5S ribosomal RNA [K01981]
139058400: 5S ribosomal RNA [K01981]
139058401: 5S ribosomal RNA [K01981]
139058402: 5S ribosomal RNA [K01981]
139058403: 5S ribosomal RNA [K01981]
139058404: 5S ribosomal RNA [K01981]
139058405: 5S ribosomal RNA [K01981]
139058406: 5S ribosomal RNA [K01981]
139058408: 5S ribosomal RNA [K01981]
139058409: 5S ribosomal RNA [K01981]
139058410: 5S ribosomal RNA [K01981]
139058411: 5S ribosomal RNA [K01981]
139058412: 5S ribosomal RNA [K01981]
139058413: 5S ribosomal RNA [K01981]
139058414: 5S ribosomal RNA [K01981]
139058415: 5S ribosomal RNA [K01981]
139058416: 5S ribosomal RNA [K01981]
139058417: 5S ribosomal RNA [K01981]
139058419: 5S ribosomal RNA [K01981]
139058420: 5S ribosomal RNA [K01981]
139058421: 5S ribosomal RNA [K01981]
139058422: 5S ribosomal RNA [K01981]
139058423: 5S ribosomal RNA [K01981]
139058424: 5S ribosomal RNA [K01981]
139058425: 5S ribosomal RNA [K01981]
139058426: 5S ribosomal RNA [K01981]
139058427: 5S ribosomal RNA [K01981]
139058428: 5S ribosomal RNA [K01981]
139058429: 5S ribosomal RNA [K01981]
139058430: 5S ribosomal RNA [K01981]
139058431: 5S ribosomal RNA [K01981]
139058432: 5S ribosomal RNA [K01981]
139058433: 5S ribosomal RNA [K01981]
139058434: 5S ribosomal RNA [K01981]
139058435: 5S ribosomal RNA [K01981]
139058436: 5S ribosomal RNA [K01981]
139058437: 5S ribosomal RNA [K01981]
139058438: 5S ribosomal RNA [K01981]
139058439: 5S ribosomal RNA [K01981]
139058440: 5S ribosomal RNA [K01981]
139058441: 5S ribosomal RNA [K01981]
139058442: 5S ribosomal RNA [K01981]
139058443: 5S ribosomal RNA [K01981]
139058444: 5S ribosomal RNA [K01981]
139058445: 5S ribosomal RNA [K01981]
139058446: 5S ribosomal RNA [K01981]
139058447: 5S ribosomal RNA [K01981]
139058448: 5S ribosomal RNA [K01981]
139058449: 5S ribosomal RNA [K01981]
139058450: 5S ribosomal RNA [K01981]
139058451: 5S ribosomal RNA [K01981]
139058452: 5S ribosomal RNA [K01981]
139058453: 5S ribosomal RNA [K01981]
139058454: 5S ribosomal RNA [K01981]
139058455: 5S ribosomal RNA [K01981]
139058456: 5S ribosomal RNA [K01981]
139058457: 5S ribosomal RNA [K01981]
139058458: 5S ribosomal RNA [K01981]
139058459: 5S ribosomal RNA [K01981]
139058460: 5S ribosomal RNA [K01981]
139058461: 5S ribosomal RNA [K01981]
139058462: 5S ribosomal RNA [K01981]
139058463: 5S ribosomal RNA [K01981]
139058465: 5S ribosomal RNA [K01981]
139058466: 5S ribosomal RNA [K01981]
139058467: 5S ribosomal RNA [K01981]
139058468: 5S ribosomal RNA [K01981]
139058469: 5S ribosomal RNA [K01981]
139058470: 5S ribosomal RNA [K01981]
139058471: 5S ribosomal RNA [K01981]
139058472: 5S ribosomal RNA [K01981]
139058473: 5S ribosomal RNA [K01981]
139058474: 5S ribosomal RNA [K01981]
139058475: 5S ribosomal RNA [K01981]
139058476: 5S ribosomal RNA [K01981]
139058477: 5S ribosomal RNA [K01981]
139058478: 5S ribosomal RNA [K01981]
139058479: 5S ribosomal RNA [K01981]
139058480: 5S ribosomal RNA [K01981]
139058481: 5S ribosomal RNA [K01981]
139058482: 5S ribosomal RNA [K01981]
139058483: 5S ribosomal RNA [K01981]
139058484: 5S ribosomal RNA [K01981]
139058485: 5S ribosomal RNA [K01981]
139058486: 5S ribosomal RNA [K01981]
139058487: 5S ribosomal RNA [K01981]
139058488: 5S ribosomal RNA [K01981]
139058489: 5S ribosomal RNA [K01981]
139058490: 5S ribosomal RNA [K01981]
139058491: 5S ribosomal RNA [K01981]
139058492: 5S ribosomal RNA [K01981]
139058493: 5S ribosomal RNA [K01981]
139058494: 5S ribosomal RNA [K01981]
139058495: 5S ribosomal RNA [K01981]
139058496: 5S ribosomal RNA [K01981]
139058497: 5S ribosomal RNA [K01981]
139058498: 5S ribosomal RNA [K01981]
139058499: 5S ribosomal RNA [K01981]
139058500: 5S ribosomal RNA [K01981]
139058501: 5S ribosomal RNA [K01981]
139058502: 5S ribosomal RNA [K01981]
139058503: 5S ribosomal RNA [K01981]
139058504: 5S ribosomal RNA [K01981]
139058505: 5S ribosomal RNA [K01981]
139058506: 5S ribosomal RNA [K01981]
139058507: 5S ribosomal RNA [K01981]
139058508: 5S ribosomal RNA [K01981]
139058509: 5S ribosomal RNA [K01981]
139058510: 5S ribosomal RNA [K01981]
139058511: 5S ribosomal RNA [K01981]
